aerobic respiration III (alternative oxidase pathway)

Organism: Eutrema salsugineum
Source: EsalsugineumCyc enzyme list, placed on PMN pathways by enzyme name (computationally predicted pathway/genome database)

Identifier: PWY-4302
Synonyms: aerobic respiration -- electron donor III; alternative oxidase pathway
Pathway class: Aerobic Respiration; Electron Transfer Chains
Evidence in the reference record: computational

Summary (from the reference record of this pathway):
The alternative terminal oxidase pathway is found in the mitochondrial respiratory chain of plants (also known as the electron transport chain, or ETC), as well as some fungi and protists [PMID 9349280, 9426242, 12228600, 10981696, 11405094], but is absent from animal mitochondria. Unlike the cytochrome respiratory pathway (see aerobic respiration I (cytochrome c)), the alternative pathway is not coupled to synthesis of ATP and is not inhibited by cyanide. It is however inhibited by substituted hydroxamic acids such as salicylhydroxamic acid (SHAM) and n-propyl-gallate. Alternative oxidase (AOX) activity was first described as oxygen consumption in the presence of cyanide from the study of lily pollen and was later found in high levels in the thermogenic inflorescences of the unusual group of plants belonging to the family Araceae. In this family AOX allows rapid, uncoupled respiration, leading to a characteristic heating of the inflorescence. This process, also known as thermogenesis, uses the heat produced during flowering to volatize a compound that attracts pollinating insects. In other, more typical plant species, AOX activity has been proposed to be involved in response to oxidative stress. There, AOX would be used to minimize the formation of reactive oxygen species by preventing the overreduction of the ETC. The pathway has drawn special interest as a target for anti-parasite therapeutics since it was shown to play a key role in the respiration of the trypanosome, better known as the causative agent of African sleeping sickness [PMID 7581322]. The alternative pathway branches from the cytochrome pathway in the inner mitochondrial membrane at the ubiquinone pool and passes electrons to a single terminal oxidase, the alternative oxidase. This protein reduces molecular oxygen to water in a single four-electron transfer step. The electron transport through the alternative oxidase from ubiquinone to water does not contribute to the transmembrane potential and wastes two of the three coupling sites that are part of the cytochrome pathway. Some energy production is nevertheless achieved through the phosphorylating potential of NADH dehydrogenase (complex I) [PMID 15012279]. Note: The existence of this pathway in poplar has been computationally predicted. A preliminary review by a curator, based on various criteria, indicates that the pathway might be relevant in poplar. Nevertheless, the existence of this pathway in poplar has not been experimentally verified. For more information on the pathway please refer to the corresponding PlantCyc pathway linked to this page.

Steps:
1. 5 H+ [in] + NADH [in] + a ubiquinone <=> 4 H+ [out] + NAD+ [in] + a ubiquinol (EC 7.1.1.2; NADH-DEHYDROG-A-RXN; location: inner membrane (sensu Gram-negative Bacteria))
   enzyme: NADH:ubiquinone oxidoreductase (H+-transporting), encoded by THHALV10002997M.G, THHALV10001702M.G, THHALV10009042M.G, THHALV10021682M.G, THHALV10008714M.G, THHALV10027640M.G, THHALV10021751M.G, THHALV10019160M.G, THHALV10019308M.G, THHALV10015949M.G, THHALV10022379M.G, THHALV10015894M.G, THHALV10013394M.G, THHALV10015926M.G, THHALV10026636M.G, THHALV10021979M.G, THHALV10014849M.G, THHALV10028891M.G, THHALV10028900M.G, THHALV10014642M.G, THHALV10015951M.G, THHALV10029192M.G, THHALV10008724M.G, THHALV10004794M.G, THHALV10017742M.G, THHALV10004956M.G, THHALV10011707M.G, THHALV10026409M.G, THHALV10005067M.G, THHALV10017451M.G, THHALV10027086M.G, THHALV10004812M.G, THHALV10006347M.G, THHALV10006322M.G, THHALV10011731M.G, THHALV10011884M.G, THHALV10005178M.G, THHALV10002002M.G, THHALV10019110M.G, THHALV10017449M.G, THHALV10017386M.G, THHALV10017500M.G, THHALV10011105M.G, THHALV10010651M.G, THHALV10026700M.G, THHALV10022839M.G, THHALV10017872M.G, THHALV10023164M.G, THHALV10010214M.G, THHALV10026517M.G, THHALV10010825M.G, THHALV10023053M.G
   enzyme: NADH:ubiquinone oxidoreductase, encoded by THHALV10013258M.G, THHALV10024784M.G, THHALV10024771M.G, THHALV10001939M.G, THHALV10007398M.G, THHALV10016537M.G
2. 2 ubiquinol + dioxygen [in] => 2 ubiquinone + 2 H2O [in] (EC 1.10.3.11; RXN-6883)
   enzyme: ubiquinol:oxygen oxidoreductase, encoded by THHALV10021013M.G, THHALV10025624M.G, THHALV10021719M.G, THHALV10009342M.G, THHALV10022022M.G, THHALV10005697M.G
3. a ubiquinone + succinate [in] => a ubiquinol + fumarate [in] (EC 1.3.5.1; SUCCINATE-DEHYDROGENASE-UBIQUINONE-RXN; location: inner membrane (sensu Gram-negative Bacteria))
   enzyme: succinate:quinone oxidoreductase, encoded by THHALV10001740M.G, THHALV10019305M.G, THHALV10027879M.G, THHALV10016099M.G, THHALV10005150M.G, THHALV10004747M.G, THHALV10010853M.G

Genes (71): THHALV10002997M.G, THHALV10001702M.G, THHALV10009042M.G, THHALV10021682M.G, THHALV10008714M.G, THHALV10027640M.G, THHALV10021751M.G, THHALV10019160M.G, THHALV10019308M.G, THHALV10015949M.G, THHALV10013258M.G, THHALV10022379M.G, THHALV10015894M.G, THHALV10013394M.G, THHALV10015926M.G, THHALV10026636M.G, THHALV10021979M.G, THHALV10014849M.G, THHALV10028891M.G, THHALV10028900M.G, THHALV10014642M.G, THHALV10015951M.G, THHALV10029192M.G, THHALV10008724M.G, THHALV10004794M.G, THHALV10017742M.G, THHALV10004956M.G, THHALV10011707M.G, THHALV10026409M.G, THHALV10005067M.G, THHALV10017451M.G, THHALV10027086M.G, THHALV10004812M.G, THHALV10006347M.G, THHALV10024784M.G, THHALV10006322M.G, THHALV10011731M.G, THHALV10011884M.G, THHALV10005178M.G, THHALV10024771M.G, THHALV10001939M.G, THHALV10002002M.G, THHALV10019110M.G, THHALV10017449M.G, THHALV10017386M.G, THHALV10017500M.G, THHALV10011105M.G, THHALV10010651M.G, THHALV10026700M.G, THHALV10007398M.G, THHALV10022839M.G, THHALV10017872M.G, THHALV10023164M.G, THHALV10010214M.G, THHALV10016537M.G, THHALV10026517M.G, THHALV10010825M.G, THHALV10023053M.G, THHALV10021013M.G, THHALV10025624M.G, THHALV10021719M.G, THHALV10009342M.G, THHALV10022022M.G, THHALV10005697M.G, THHALV10001740M.G, THHALV10019305M.G, THHALV10027879M.G, THHALV10016099M.G, THHALV10005150M.G, THHALV10004747M.G, THHALV10010853M.G
